Rsph10b
Organism: Rattus norvegicus (translated from human by orthology)
Evidence: text mining, prediction, high-throughput screens or automatic expansion of pathway diagrams; not curated as such by hand
Identifier: Q66HB5
Protein name: Radial spoke head 10 homolog B

Text-mined or predicted regulation:
Transcription factors without a cited paper, each regulates transcription of Rsph10b: Mitf [PAZAR, DoRothEA confidence D]